Serine biosynthesis in Peribacillus butanolivorans PHB-7a

Genome GCF_003410415.1 (Bacilli); 4 of 4 orthologous groups present.

- SerA, Phosphoglycerate dehydrogenase (COG0111; EC 1.1.1.95): DTO10_RS00540 (WP_116820582.1, 320 aa), DTO10_RS00775 (WP_098176420.1, 319 aa), DTO10_RS02500 (WP_116820681.1, 524 aa), DTO10_RS06785 (WP_098175534.1, 399 aa), DTO10_RS16080 (WP_116821492.1, 329 aa), DTO10_RS25445 (WP_116822118.1, 333 aa), DTO10_RS26615 (WP_098175075.1, 319 aa)
  (2R)-3-phosphoglycerate + NAD(+) = 3-phosphooxypyruvate + NADH + H(+)
- SerC, Phosphoserine aminotransferase (COG1932; EC 2.6.1.52): DTO10_RS18290 (WP_116821678.1, 367 aa)
  (1) O-phospho-L-serine + 2-oxoglutarate = 3-phosphooxypyruvate + L-glutamate. (2) 4-(phosphooxy)-L-threonine + 2-oxoglutarate = (R)-3-hydroxy-2-oxo-4-phosphooxybutanoate + L-glutamate
- SerB, Phosphoserine phosphatase (COG0560; EC 3.1.3.3): DTO10_RS26365 (WP_116822195.1, 437 aa)
  (1) O-phospho-L-serine + H2O = L-serine + phosphate. (2) O-phospho-D-serine + H2O = D-serine + phosphate
- GlyA, Glycine/serine hydroxymethyltransferase (COG0112; EC 2.1.2.1): DTO10_RS10720 (WP_053348480.1, 413 aa)
  (6R)-5,10-methylene-5,6,7,8-tetrahydrofolate + glycine + H2O = (6S)-5,6,7,8-tetrahydrofolate + L-serine
